MapMan bin: RNA processing > organelle machinery > RNA modification > tRNA modification > MnmA pathway
Species: Pisum sativum
Database: MapMan bin assignment (PLAZA 5.0)
Identifier: 16.11.3.1.1
Parent bin: RNA processing > organelle machinery > RNA modification > tRNA modification
Child terms with annotated genes: RNA processing > organelle machinery > RNA modification > tRNA modification > MnmA pathway > tRNA thiouridylase (1)

RNA processing > organelle machinery > RNA modification > tRNA modification > MnmA pathway > tRNA thiouridylase (1):
- Psat7g212760
